# Cellular respiration > glycolysis > cytosolic glycolysis > fructose-bisphosphate aldolase (FBA)

Organism: Ceratophyllum demersum
Source: MapMan bin assignment (PLAZA 5.0)

Genes assigned to this bin (1):
- CDE04G0366

Identifier: 2.1.1.2
Parent bin: Cellular respiration > glycolysis > cytosolic glycolysis
